Organism: Salinibacterium xinjiangense. Proteins placed by automatic annotation (unreviewed entries).

Sub-pathway: 1,4-dihydroxy-2-naphthoate from chorismate
Step 2 of 7: 2-succinyl-5-enolpyruvyl-6-hydroxy-3-cyclohexene-1-carboxylic-acid synthase (EC 2.2.1.9). Genes: menD (SAMN06296378_2700, A0A2C9A1K9)
  isochorismate + 2-oxoglutarate + H(+) = 5-enolpyruvoyl-6-hydroxy-2-succinyl-cyclohex-3-ene-1-carboxylate + CO2 [RHEA:25593]
Step 4 of 7: o-succinylbenzoate synthase (EC 4.2.1.113). Genes: menC (SAMN06296378_2694, A0A2C9A271)
  (1R,6R)-6-hydroxy-2-succinyl-cyclohexa-2,4-diene-1-carboxylate = 2-succinylbenzoate + H2O [RHEA:10196]
Step 6 of 7: 1,4-dihydroxy-2-naphthoyl-CoA synthase (EC 4.1.3.36). Genes: menB (SAMN06296378_0019, A0A2C8Y5R6)
  2-succinylbenzoyl-CoA + H(+) = 1,4-dihydroxy-2-naphthoyl-CoA + H2O [RHEA:26562]

Pathway: 1,4-dihydroxy-2-naphthoate biosynthesis (quinol/quinone metabolism) in Salinibacterium xinjiangense.
